Organism: Escovopsis weberi. Proteins placed by automatic annotation (unreviewed entries).

Sub-pathway: L-arginine from L-ornithine and carbamoyl phosphate
Step 3 of 3: argininosuccinate lyase (EC 4.3.2.1). Genes: ESCO_002126 (A0A0M8N8S7)
  2-(N(omega)-L-arginino)succinate = fumarate + L-arginine [RHEA:24020]

Sub-pathway: N(2)-acetyl-L-ornithine from L-glutamate
Step 1 of 4: amino-acid N-acetyltransferase (EC 2.3.1.1); glutamate N-acetyltransferase (EC 2.3.1.35). Genes: ESCO_000600 (A0A0M9VU88)
  L-glutamate + acetyl-CoA = N-acetyl-L-glutamate + CoA + H(+) [RHEA:24292]
  N(2)-acetyl-L-ornithine + L-glutamate = N-acetyl-L-glutamate + L-ornithine [RHEA:15349]
Step 2 of 4: acetylglutamate kinase (EC 2.7.2.8). Genes: ESCO_004134 (A0A0M9VVL5)
  N-acetyl-L-glutamate + ATP = N-acetyl-L-glutamyl 5-phosphate + ADP [RHEA:14629]

Not placed at a step:
Other members. Genes: ESCO_001424 (A0A0M9VW73), ESCO_001810 (A0A0M9VWT1)

Pathway: L-arginine biosynthesis (amino-acid biosynthesis) in Escovopsis weberi.
